XMP biosynthesis via de novo pathway in Lutibacter agarilyticus

Class: Purine metabolism. Proteins placed by automatic annotation (unreviewed entries).

Sub-pathway: XMP from IMP
Step 1 of 1: IMP dehydrogenase (EC 1.1.1.205). Genes: guaB (SAMN06265371_101371, A0A238VGS3)
  IMP + NAD(+) + H2O = XMP + NADH + H(+) [RHEA:11708]
